Organism: Miscanthus sinensis
Source: MapMan bin assignment (PLAZA 5.0)

Genes assigned to this bin (2):
- Misin05G386600
- Misin06G393900

MapMan bin: Lipid metabolism > glycerolipid biosynthesis > phosphatidylethanolamine > extramitochondrial phosphatidylserine decarboxylation pathway > phosphatidylserine decarboxylase
Identifier: 5.2.4.2.1
Parent bin: Lipid metabolism > glycerolipid biosynthesis > phosphatidylethanolamine > extramitochondrial phosphatidylserine decarboxylation pathway
